EMBL GEMs Massilia putida 6NM 7T: Xylan Metabolism
Organism: Massilia putida 6NM 7T
6 reactions and 4 genes.
The model file names no subsystems; reactions are grouped by the subsystem or pathway that their identifiers have in BiGG, VMH, KEGG or MetaCyc, so a group may be only a fragment of its pathway.

1. Alpha-glucuronidase, de-branching xylan
   H2O + Xylan (4 backbone units, 1 glcur side chain) <=> D-Glucuronate + Xylotetraose  (cytosol)
   Genes: WP_083684644.1

2. Exo-xylosidase
   3 H2O + Xylotetraose <=> 4 D-Xylose  (cytosol)
   Genes: WP_075791585.1 or WP_075794164.1

3. Exo-xylosidase
   2 H2O + Xylotriose <=> 3 D-Xylose  (cytosol)
   Genes: WP_075791585.1 or WP_075794164.1

4. Exo-xylosidase
   H2O + Xylobiose <=> 2 D-Xylose  (cytosol)
   Genes: WP_075791585.1 or WP_075794164.1

5. Xylanase (endo-acting) (extracellular)
   H2O + Xylan (12 backbone units, 3 glcur side chain) => Xylan (4 backbone units, 1 glcur side chain) + Xylan (8 backbone units, 2 glcur side chain)  (extracellular space)
   Genes: WP_075791588.1

6. Xylanase (endo-acting) (extracellular)
   H2O + Xylan (8 backbone units, 2 glcur side chain) => 2 Xylan (4 backbone units, 1 glcur side chain)  (extracellular space)
   Genes: WP_075791588.1